CTP biosynthesis via de novo pathway in Fusarium tricinctum

Class: Pyrimidine metabolism. Proteins placed by automatic annotation (unreviewed entries).

Sub-pathway: CTP from UDP
Step 2 of 2: CTP synthase (glutamine hydrolyzing) (EC 6.3.4.2). Genes: BKA59DRAFT_501143 (A0A8K0RZY6)
  UTP + L-glutamine + ATP + H2O = CTP + L-glutamate + ADP + phosphate + 2 H(+) [RHEA:26426]
